Phospholipid biosynthesis in Parasphingopyxis algicola JCM 31719

Genome GCF_013378075.1 (Alphaproteobacteria); 5 of 8 orthologous groups present.

- PlsC, 1-acyl-sn-glycerol-3-phosphate acyltransferase (COG0204; EC 2.3.1.51): HFP57_RS09100 (WP_176869476.1, 197 aa), HFP57_RS09105 (WP_246262982.1, 262 aa), HFP57_RS11675 (WP_176869928.1, 229 aa), HFP57_RS12305 (WP_246263153.1, 194 aa)
- CdsA, CDP-diglyceride synthetase (COG0575; EC 2.7.7.41): HFP57_RS03310 (WP_176868466.1, 261 aa)
- Cls, Phosphatidylserine/phosphatidylglycerophosphate/cardiolipin synthase (COG1502; EC 2.7.8.8): HFP57_RS00120 (WP_176871067.1, 470 aa), HFP57_RS14730 (WP_176870488.1, 387 aa), HFP57_RS15560 (WP_176870641.1, 567 aa)
- Psd, Phosphatidylserine decarboxylase (COG0688; EC 4.1.1.65): HFP57_RS03270 (WP_176868459.1, 244 aa)
- PgsA, Phosphatidylglycerophosphate synthase (COG0558; EC 2.7.8.5): HFP57_RS06165 (WP_176868969.1, 187 aa)
Not found in this genome: PlsB (COG2937), PgpA (COG1267), PgpB (COG0671)
